Type III secretion system in Pseudarthrobacter chlorophenolicus A6

Genome GCF_000022025.1 (Actinomycetota); 3 of 37 orthologous groups present.

- MltE, Lytic murein transglycosylase or regulatory protein (may contain LysM/invasin domain), includes type III secretion system proteins IagB/IpgF/YsaH (COG0741): ACHL_RS07850 (WP_043793880.1, 456 aa), ACHL_RS20520 (WP_012623034.1, 390 aa)
- SctN, Flagellar biosynthesis/Type III secretion system ATPase FliI/YscN/InvC/EscN, SctN family (COG1157): ACHL_RS15015 (WP_015938145.1, 446 aa)
- SctQ, Flagellar biosynthesis/Type III secretion system protein FliN/YscQ/SpaO/HrcQ, SctQ family (COG1886): ACHL_RS14965 (WP_015938135.1, 238 aa)
Not found in this genome: FlgN (COG3418), LcrH (COG6021), LcrQ (COG6030), SctA (COG6009), SctB (COG6010), SctD (COG6011), SctE (COG5613), SctF (COG6012), SctG (COG3126), SctI (COG6013), SctJ (COG4669), SctK (COG6014), SctL (COG1317), SctO (COG6015), SctP (COG6016), SctR (COG4790), SctS (COG4794), SctT (COG4791), SctU (COG4792), SctV (COG4789), SctW (COG6017), SycN (COG6023), TyeA (COG6024), YlqH (COG2257), YopE (COG6025), YopH (COG5599), YopM (COG4886), YopP (COG6026), YopR (COG6028), YopT (COG6029), YscB (COG6020), YscE (COG6019), YscG (COG6018), YscX (COG6022)
